# RNA processing > pre-RNA splicing > U2-type-intron-specific major spliceosome > U6-associated LSm accessory ribonucleoprotein complex > component LSm6

Organism: Zea mays
Source: MapMan bin assignment (MapMan store resource 537)

Genes assigned to this bin (2):
- LOC100192719 (Small nuclear ribonucleoprotein F)
- Zm00001d016569

Identifier: 16.1.1.7.6
Parent bin: RNA processing > pre-RNA splicing > U2-type-intron-specific major spliceosome > U6-associated LSm accessory ribonucleoprotein complex
